MapMan bin: Solute transport > carrier-mediated transport > TOC superfamily > transport protein (NiCoT)
Species: Olea europaea
Database: MapMan bin assignment (PLAZA 5.0)
Identifier: 24.2.6.3
Parent bin: Solute transport > carrier-mediated transport > TOC superfamily

Genes assigned to this bin (3):
- Oeu005706.1
- Oeu021646.3
- Oeu061403.1
